Glycerol degradation via glycerol kinase pathway in Loktanella atrilutea

Class: Polyol metabolism. Proteins placed by automatic annotation (unreviewed entries).

Sub-pathway: sn-glycerol 3-phosphate from glycerol
Step 1 of 1: glycerol kinase (EC 2.7.1.30). Genes: glpK (SAMN05444339_102287, A0A1M4WYY8)
  glycerol + ATP = sn-glycerol 3-phosphate + ADP + H(+) [RHEA:21644]
